Organism: Actinidia chinensis
Source: MapMan bin assignment (PLAZA 5.0)

Genes assigned to this bin (6):
Actinidia05101, Actinidia11507, Actinidia17673, Actinidia29031, Actinidia36945, Actinidia38137

MapMan bin: Lipid metabolism > lipid trafficking > fatty acid export protein (FAX)
Identifier: 5.8.3
Parent bin: Lipid metabolism > lipid trafficking
